A KEGG organism pathway
Organism: Amphiprion ocellaris (clown anemonefish) (Eukaryotes > Animals > Fishes > other Teleostei)
Genes are placed on KEGG's reference pathway by orthology. The organism may not use every step.

Reaction sequence 1 (genes listed for only part of it):
(1) Heparan sulfate <=> (GlcA)2 (GlcN)1 (GlcNAc)1 (LIdoA)1 (S)4. Heparan sulfate + H2O <=> Heparan sulfate + G13034 (R07811, EC 3.2.1.-). Catalysed by heparanase 2: hpse2 (111578274).
(2) (GlcA)2 (GlcN)1 (GlcNAc)1 (LIdoA)1 (S)4 => (GlcA)2 (GlcN)1 (GlcNAc)1 (LIdoA)1 (S)3. G13034 + H2O <=> G13035 + Sulfate (R07812, EC 3.1.6.13). Catalysed by iduronate 2-sulfatase: ids (111582599).
(3) (GlcA)2 (GlcN)1 (GlcNAc)1 (LIdoA)1 (S)3 => (GlcA)2 (GlcN)1 (GlcNAc)1 (S)3. G13035 + H2O <=> G13036 + L-Iduronic acid (R07813, EC 3.2.1.76). Catalysed by L-iduronidase: idua (111569438).
(4) (GlcA)2 (GlcN)1 (GlcNAc)1 (S)3 => (GlcA)2 (GlcN)1 (GlcNAc)1 (S)2. G13036 + H2O <=> G13037 + Sulfate (R07814, EC 3.10.1.1). Catalysed by N-sulfoglucosamine sulfohydrolase: sgsh (111571894).
(5) (GlcA)2 (GlcN)1 (GlcNAc)1 (S)2 => (GlcA)2 (GlcNAc)2 (S)2. Acetyl-CoA + G13037 <=> CoA + G13038 (R07815, EC 2.3.1.78). Catalysed by heparan-alpha-glucosaminide N-acetyltransferase: si:dkey-192p21.6 (111573116), hgsnat (111574877).
(6) (GlcA)2 (GlcNAc)2 (S)2 => (GlcA)2 (GlcNAc)1 (S)2. G13038 + H2O <=> G13039 + N-Acetyl-D-glucosamine (R07816, EC 3.2.1.50). Catalysed by alpha-N-acetylglucosaminidase: naglu (111588298).
(7) (GlcA)2 (GlcNAc)1 (S)2 => (GlcA)2 (GlcNAc)1 (S)1. Reaction R07817. No gene is listed for this step.
(8) (GlcA)2 (GlcNAc)1 (S)1 => (GlcA)1 (GlcNAc)1 (S)1. G13040 + H2O <=> G09660 + D-Glucuronate (R07818, EC 3.2.1.31). Catalysed by beta-glucuronidase: gusb (111572718).
(9) (GlcA)1 (GlcNAc)1 (S)1 => (GlcA)1 (GlcNAc)1. G09660 + H2O <=> G02632 + Sulfate (R07819, EC 3.1.6.14). Catalysed by N-acetylglucosamine-6-sulfatase: gnsb (111579019), gnsa (129347890).

Reaction sequence 2 (genes listed for only part of it):
(1) Keratan sulfate => (Gal)2 (GlcNAc)2 (S)3. Reaction R07805. No gene is listed for this step.
(2) (Gal)2 (GlcNAc)2 (S)3 => (Gal)2 (GlcNAc)2 (S)2. G01945 + H2O <=> G01977 + Sulfate (R07806, EC 3.1.6.4). Catalysed by N-acetylgalactosamine-6-sulfatase: galns (111588401).
(3) (Gal)2 (GlcNAc)2 (S)2 => (Gal)1 (GlcNAc)2 (S)2. G01977 + H2O <=> G13073 + D-Galactose (R07807, EC 3.2.1.23). Catalysed by beta-galactosidase: glb1 (111567151).
(4) (Gal)1 (GlcNAc)2 (S)2 => (Gal)1 (GlcNAc)2 (S)1. G13073 + H2O <=> G13074 + Sulfate (R07808, EC 3.1.6.14). Catalysed by N-acetylglucosamine-6-sulfatase: gnsb, gnsa.
(5) (Gal)1 (GlcNAc)2 (S)1 => (Gal)1 (GlcNAc)1 (S)1. G13074 + H2O <=> G01391 + N-Acetyl-D-glucosamine (R07809, EC 3.2.1.52). Catalysed by hexosaminidase: hexb (111572860), hexa (111575702).
  Alternative to steps 4-5: (Gal)1 (GlcNAc)2 (S)2 => (Gal)1 (GlcNAc)1 (S)1. G13073 + H2O <=> G01391 + N-Acetyl-D-glucosamine 6-sulfate (R07810, EC 3.2.1.52). Catalysed by hexosaminidase: hexb, hexa.

Reaction sequence 3 (genes listed for only part of it):
(1) Dermatan sulfate => (GalNAc)2 (GlcA)1 (LIdoA)1 (S)3. Reaction R07820. No gene is listed for this step.
(2) (GalNAc)2 (GlcA)1 (LIdoA)1 (S)3 => (GalNAc)2 (GlcA)1 (LIdoA)1 (S)2. G13041 + H2O <=> G13042 + Sulfate (R07821, EC 3.1.6.13). Catalysed by iduronate 2-sulfatase: ids.
(3) (GalNAc)2 (GlcA)1 (LIdoA)1 (S)2 => (GalNAc)2 (GlcA)1 (S)2. G13042 + H2O <=> G12336 + L-Iduronic acid (R07822, EC 3.2.1.76). Catalysed by L-iduronidase: idua.
(4) (GalNAc)2 (GlcA)1 (S)2 => (GalNAc)2 (GlcA)1 (S)1. G12336 + H2O <=> G13043 + Sulfate (R07823, EC 3.1.6.12). Catalysed by arylsulfatase B: arsb (111570347).
(5) (GalNAc)2 (GlcA)1 (S)1 => DWA-2. G13043 + H2O <=> DWA-2 + N-Acetylgalactosamine (R07824, EC 3.2.1.35). Catalysed by hyaluronoglucosaminidase: hyal2b (111563235), hyal1 (111579912), hyal2a (111579915), si:dkey-72l14.3 (111580846), 111581541, hyal4 (111581544), hyal6 (111581546), 111581547.

Further reactions:
  (GalNAc)2 (GlcA)1 (S)2 => DWA-2. G12336 + H2O <=> DWA-2 + N-Acetylgalactosamine 4-sulfate (R07825, EC 3.2.1.35). Catalysed by hyaluronoglucosaminidase: hyal2b, hyal1, hyal2a, si:dkey-72l14.3, 111581541, hyal4, hyal6, 111581547.
  Hyaluronic acid => (GlcA)2 (GlcNAc)2. Hyaluronic acid + H2O <=> Hyaluronic acid + G00526 (R10905, EC 3.2.1.35). Catalysed by hyaluronoglucosaminidase: hyal2b, hyal1, hyal2a, si:dkey-72l14.3, 111581541, hyal4, hyal6, 111581547.
  (GlcA)2 (GlcNAc)2 => (GlcA)1 (GlcNAc)2. G00526 + H2O <=> G00711 + D-Glucuronate (R10830, EC 3.2.1.31). Catalysed by beta-glucuronidase: gusb.

This pathway is Glycosaminoglycan degradation - Amphiprion ocellaris (clown anemonefish).
KEGG pathway aoce00531
Class: Metabolism > Glycan biosynthesis and metabolism

Modules complete in this genome:
  Dermatan sulfate degradation (M00076)
  Chondroitin sulfate degradation (M00077)
  Heparan sulfate degradation (M00078)
  Keratan sulfate degradation (M00079)
